Organism: Cucumis sativus L.
Source: MapMan bin assignment (PLAZA 5.0)

Genes assigned to this bin (13):
CsaV3_1G002310, CsaV3_1G005490, CsaV3_1G007410, CsaV3_2G028770, CsaV3_2G030060, CsaV3_3G041500, CsaV3_4G005600, CsaV3_5G027460, CsaV3_5G032670, CsaV3_5G038010, CsaV3_5G038020, CsaV3_6G045140, CsaV3_6G046290

MapMan bin: RNA biosynthesis > transcriptional regulation > Homeobox  transcription factor superfamily > transcription factor (zf-HD)
Identifier: 15.5.3.12
Parent bin: RNA biosynthesis > transcriptional regulation > Homeobox  transcription factor superfamily
